One subsystem of EMBL GEMs Jiangella muralis DSM 45357, a genome-scale metabolic model of Jiangella muralis DSM 45357: 5 reactions and 3 genes.
The model file names no subsystems; reactions are grouped by the subsystem or pathway that their identifiers have in BiGG, VMH, KEGG or MetaCyc, so a group may be only a fragment of its pathway.

1. Acetyl CoA C acyltransferase  decanoyl CoA, EC 2.3.1.16
   Acetyl-CoA + Decanoyl CoA ⇌ 3-Oxododecanoyl-CoA + CoA  (cytosol)
   Genes: WP_053203484.1

2. Acetyl CoA C acyltransferase  dodecanoyl CoA
   Acetyl-CoA + Dodecanoyl CoA n C120CoA ⇌ 3-Oxotetradecanoyl-CoA + CoA  (cytosol)
   Genes: WP_053203484.1

3. Acyl CoA dehydrogenase  2 methylbutnoyl CoA, EC 1.3.99.2
   O2 + 2 2-Methylbutanoyl-CoA → 2 H2O + 2 Trans-2-Methylbut-2-enoyl-CoA  (cytosol)
   Genes: WP_053206986.1

4. Acyl CoA dehydrogenase  decanoyl CoA, EC 1.1.1, 1.3.99.3
   NAD+ + Decanoyl CoA ⇌ Trans-Dec-2-enoyl-CoA + H+ + NADH  (cytosol)
   Genes: WP_053204910.1

5. Acyl CoA dehydrogenase  dodecanoyl CoA
   NAD+ + Dodecanoyl CoA n C120CoA ⇌ H+ + NADH + Trans Dodec 2 enoyl CoA  (cytosol)
   Genes: WP_053204910.1

Genes: WP_053203484.1, WP_053206986.1, WP_053204910.1

Subsystem: Lipids